# Protein biosynthesis > aminoacyl-tRNA synthetase activities > tyrosine-tRNA ligase

Organism: Capsicum annuum
Source: MapMan bin assignment (PLAZA 5.0)

Genes assigned to this bin (2):
- CAN.G192.3
- CAN.G322.108

Identifier: 17.2.21
Parent bin: Protein biosynthesis > aminoacyl-tRNA synthetase activities
